Organism: Physcomitrium patens
Source: MapMan bin assignment (PLAZA 5.0)

CcmABC complex (1):
- LOC112293748 (ABC transporter I family member 1)

Heme chaperone (1):
LOC112291335

Apocytochrome-heme assembly complex (1):
- LOC112280118 (cytochrome c-type biogenesis CcmH-like mitochondrial protein)

MapMan bin: Cellular respiration > oxidative phosphorylation > cytochrome c > CCM cytochrome c maturation system (system I)
Identifier: 2.4.4.2
Parent bin: Cellular respiration > oxidative phosphorylation > cytochrome c
Child terms with annotated genes: Cellular respiration > oxidative phosphorylation > cytochrome c > CCM cytochrome c maturation system (system I) > CcmABC complex (1); Cellular respiration > oxidative phosphorylation > cytochrome c > CCM cytochrome c maturation system (system I) > heme chaperone (CcmE) (1); Cellular respiration > oxidative phosphorylation > cytochrome c > CCM cytochrome c maturation system (system I) > apocytochrome-heme assembly complex (1)
